Organism: Lactuca sativa
Source: MapMan bin assignment (PLAZA 5.0)

Superoxide dismutase activities (11):
Lsat_1_v5_gn_2_125000, Lsat_1_v5_gn_2_58341, Lsat_1_v5_gn_3_110340, Lsat_1_v5_gn_3_34561, Lsat_1_v5_gn_3_39001, Lsat_1_v5_gn_6_10640, Lsat_1_v5_gn_6_16060, Lsat_1_v5_gn_6_43340, Lsat_1_v5_gn_8_10740, Lsat_1_v5_gn_8_11600, Lsat_1_v5_gn_8_13581

Catalase (2):
Lsat_1_v5_gn_8_26460, Lsat_1_v5_gn_8_26440

Glutathione peroxidase (10):
Lsat_1_v5_gn_3_7561, Lsat_1_v5_gn_5_187421, Lsat_1_v5_gn_5_62040, Lsat_1_v5_gn_6_55160, Lsat_1_v5_gn_6_6400, Lsat_1_v5_gn_6_87200, Lsat_1_v5_gn_6_87220, Lsat_1_v5_gn_8_19361, Lsat_1_v5_gn_9_21800, Lsat_1_v5_gn_9_4280

MapMan bin: Redox homeostasis > enzymatic reactive oxygen scavenging
Identifier: 10.2
Parent bin: Redox homeostasis
Child terms with annotated genes: Redox homeostasis > enzymatic reactive oxygen scavenging > superoxide dismutase activities (11); Redox homeostasis > enzymatic reactive oxygen scavenging > catalase (2); Redox homeostasis > enzymatic reactive oxygen scavenging > glutathione peroxidase (10)
